Teichoic acid biosynthesis in Clostridium novyi NT

Class: Cell wall biogenesis. Proteins placed by automatic annotation (unreviewed entries).

Member: N-acetylglucosaminyldiphosphoundecaprenol N-acetyl-beta-D-mannosaminyltransferase (EC 2.4.1.187). Genes: NT01CX_1798 (A0PZR9)
  UDP-N-acetyl-alpha-D-mannosamine + N-acetyl-alpha-D-glucosaminyl-di-trans,octa-cis-undecaprenyl diphosphate = N-acetyl-beta-D-mannosaminyl-(1->4)-N-acetyl-alpha-D-glucosaminyl di-trans,octa-cis-undecaprenyl diphosphate + UDP + H(+) [RHEA:16053]
